Glycerophospholipid metabolism in Flavobacterium terrae DSM 18829
Subsystem of EMBL GEMs Flavobacterium terrae DSM 18829, a genome-scale metabolic model of Flavobacterium terrae DSM 18829. It holds 59 reactions and 9 genes.
The model file names no subsystems; reactions are grouped by the subsystem or pathway that their identifiers have in BiGG, VMH, KEGG or MetaCyc, so a group may be only a fragment of its pathway.

1. 2-acyl-glycerophospho-ethanolamine acyltransferase (n-C14:1) (2AGPEAT141)
   2-Acyl-sn-glycero-3-phosphoethanolamine (n-C14:1) + ATP + Tetradecenoate (n-C14:1) -> AMP + Phosphatidylethanolamine (ditetradec-7-enoyl, n-C14:1) + Diphosphate  (cytosol)

2. 2-acyl-glycerophospho-glycerol acyltransferase (n-C12:0) (2AGPGAT120)
   2-Acyl-sn-glycero-3-phosphoglycerol (n-C12:0) + ATP + Dodecanoate (n-C12:0) -> AMP + Phosphatidylglycerol (didodecanoyl, n-C12:0) + Diphosphate  (cytosol)

3. 2-acyl-glycerophospho-glycerol acyltransferase (n-C14:0) (2AGPGAT140)
   2-Acyl-sn-glycero-3-phosphoglycerol (n-C14:0) + ATP + Tetradecanoate (n-C14:0) -> AMP + Phosphatidylglycerol (ditetradecanoyl, n-C14:0) + Diphosphate  (cytosol)

4. 2-acyl-glycerophospho-glycerol acyltransferase (n-C16:0) (2AGPGAT160)
   2-Acyl-sn-glycero-3-phosphoglycerol (n-C16:0) + ATP + Hexadecanoate (n-C16:0) -> AMP + Phosphatidylglycerol (dihexadecanoyl, n-C16:0) + Diphosphate  (cytosol)

5. Diacylglycerol kinase (n-C16:1) (DAGK161)
   1,2-Diacyl-sn-glycerol (dihexadec-9-enoyl, n-C16:1) + ATP -> ADP + H+ + 1,2-dihexadec-9-enoyl-sn-glycerol 3-phosphate  (cytosol)

6. CDP-diacylglycerol synthetase (n-C16:1) (DASYN161), EC 2.7.7.41
   CTP + H+ + 1,2-dihexadec-9-enoyl-sn-glycerol 3-phosphate -> CDP-1,2-dihexadec-9-enoylglycerol + Diphosphate  (cytosol)
   Genes: WP_073312056.1

7. Phosphatidylglycerol synthase (n-C16:1) (PGSA161), EC 2.7.8.5
   CDP-1,2-dihexadec-9-enoylglycerol + Glycerol 3-phosphate -> CMP + H+ + Phosphatidylglycerophosphate (dihexadec-9-enoyl, n-C16:1)  (cytosol)

8. Phosphatidylserine syntase (n-C16:1) (PSSA161), EC 2.7.8.8
   CDP-1,2-dihexadec-9-enoylglycerol + L-Serine -> CMP + H+ + Phosphatidylserine (dihexadec-9-enoyl, n-C16:1)  (cytosol)
   Genes: WP_073311558.1

9. Phosphatidylserine decarboxylase (n-C16:1) (PSD161), EC 4.1.1.65
   H+ + Phosphatidylserine (dihexadec-9-enoyl, n-C16:1) -> CO2 + Phosphatidylethanolamine (dihexadec-9enoyl, n-C16:1)  (cytosol)
   Genes: WP_073311144.1

10. Lysophospholipase L2 (2-acylglycerophosphoethanolamine, n-C18:0) (LPLIPAL2E180), EC 3.1.1.5
   2-Acyl-sn-glycero-3-phosphoethanolamine (n-C18:0) + H2O -> Sn-Glycero-3-phosphoethanolamine + H+ + Octadecanoate (n-C18:0)  (cytosol)

11. Glycerophosphodiester phosphodiesterase (Glycerophosphoethanolamine) (GPDDA2), EC 3.1.4.46
   Sn-Glycero-3-phosphoethanolamine + H2O -> Ethanolamine + Glycerol 3-phosphate + H+  (cytosol)
   Genes: WP_073308785.1 or WP_073312106.1

12. Glycerol-3-phosphate acyltransferase (C12:0) (G3PAT120), EC 2.3.1.15
   Dodecanoyl-ACP (n-C12:0ACP) + Glycerol 3-phosphate -> 1-dodecanoyl-sn-glycerol 3-phosphate + Acyl carrier protein  (cytosol)

13. 1-tetradecanoyl-sn-glycerol 3-phosphate O-acyltransferase (n-C12:0) (AGPAT120), EC 2.3.1.51
   1-dodecanoyl-sn-glycerol 3-phosphate + Dodecanoyl-ACP (n-C12:0ACP) -> Acyl carrier protein + 1,2-didodecanoyl-sn-glycerol 3-phosphate  (cytosol)
   Genes: WP_073307744.1 or WP_073307916.1 or WP_073309556.1

14. CDP-diacylglycerol synthetase (n-C12:0) (DASYN120), EC 2.7.7.41
   CTP + H+ + 1,2-didodecanoyl-sn-glycerol 3-phosphate -> CDP-1,2-didodecanoylglycerol + Diphosphate  (cytosol)
   Genes: WP_073312056.1

15. Phosphatidylserine syntase (n-C12:0) (PSSA120), EC 2.7.8.8
   CDP-1,2-didodecanoylglycerol + L-Serine -> CMP + H+ + Phosphatidylserine (didodecanoyl, n-C12:0)  (cytosol)
   Genes: WP_073311558.1

16. Phosphatidylserine decarboxylase (n-C12:0) (PSD120), EC 4.1.1.65
   H+ + Phosphatidylserine (didodecanoyl, n-C12:0) -> CO2 + Phosphatidylethanolamine (didodecanoyl, n-C12:0)  (cytosol)
   Genes: WP_073311144.1

17. Glycerol-3-phosphate acyltransferase (C14:0) (G3PAT140), EC 2.3.1.15
   Glycerol 3-phosphate + Myristoyl-ACP (n-C14:0ACP) -> 1-tetradecanoyl-sn-glycerol 3-phosphate + Acyl carrier protein  (cytosol)

18. 1-tetradecanoyl-sn-glycerol 3-phosphate O-acyltransferase (n-C14:0) (AGPAT140), EC 2.3.1.51
   1-tetradecanoyl-sn-glycerol 3-phosphate + Myristoyl-ACP (n-C14:0ACP) -> Acyl carrier protein + 1,2-ditetradecanoyl-sn-glycerol 3-phosphate  (cytosol)
   Genes: WP_073307916.1 or WP_073309556.1

19. CDP-diacylglycerol synthetase (n-C14:0) (DASYN140), EC 2.7.7.41
   CTP + H+ + 1,2-ditetradecanoyl-sn-glycerol 3-phosphate -> CDP-1,2-ditetradecanoylglycerol + Diphosphate  (cytosol)
   Genes: WP_073312056.1

20. Phosphatidylserine syntase (n-C14:0) (PSSA140)
   CDP-1,2-ditetradecanoylglycerol + L-Serine -> CMP + H+ + Phosphatidylserine (ditetradecanoyl, n-C14:0)  (cytosol)
   Genes: WP_073311558.1

21. Phosphatidylserine decarboxylase (n-C14:0) (PSD140)
   H+ + Phosphatidylserine (ditetradecanoyl, n-C14:0) -> CO2 + Phosphatidylethanolamine (ditetradecanoyl, n-C14:0)  (cytosol)
   Genes: WP_073311144.1

22. Glycerol-3-phosphate acyltransferase (C16:0) (G3PAT160), EC 2.3.1.15
   Glycerol 3-phosphate + Palmitoyl-ACP (n-C16:0ACP) -> 1-hexadecanoyl-sn-glycerol 3-phosphate + Acyl carrier protein  (cytosol)

23. 1-hexadecanoyl-sn-glycerol 3-phosphate O-acyltransferase (n-C16:0) (AGPAT160), EC 2.3.1.51
   1-hexadecanoyl-sn-glycerol 3-phosphate + Palmitoyl-ACP (n-C16:0ACP) -> Acyl carrier protein + 1,2-dihexadecanoyl-sn-glycerol 3-phosphate  (cytosol)
   Genes: WP_073307744.1 or WP_073307916.1 or WP_073309556.1

24. CDP-diacylglycerol synthetase (n-C16:0) (DASYN160), EC 2.7.7.41
   CTP + H+ + 1,2-dihexadecanoyl-sn-glycerol 3-phosphate -> CDP-1,2-dihexadecanoylglycerol + Diphosphate  (cytosol)
   Genes: WP_073312056.1

25. Phosphatidylserine syntase (n-C16:0) (PSSA160), EC 2.7.8.8
   CDP-1,2-dihexadecanoylglycerol + L-Serine -> CMP + H+ + Phosphatidylserine (dihexadecanoyl, n-C16:0)  (cytosol)
   Genes: WP_073311558.1

26. Phosphatidylserine decarboxylase (n-C16:0) (PSD160), EC 4.1.1.65
   H+ + Phosphatidylserine (dihexadecanoyl, n-C16:0) -> CO2 + Phosphatidylethanolamine (dihexadecanoyl, n-C16:0)  (cytosol)
   Genes: WP_073311144.1

27. Glycerol-3-phosphate acyltransferase (C16:1) (G3PAT161), EC 2.3.1.15
   Glycerol 3-phosphate + Cis-hexadec-9-enoyl-[acyl-carrier protein] (n-C16:1) -> 1-hexadec-9-enoyl-sn-glycerol 3-phosphate + Acyl carrier protein  (cytosol)

28. 1-hexadec-7-enoyl-sn-glycerol 3-phosphate O-acyltransferase (n-C16:1) (AGPAT161), EC 2.3.1.51
   1-hexadec-9-enoyl-sn-glycerol 3-phosphate + Cis-hexadec-9-enoyl-[acyl-carrier protein] (n-C16:1) -> Acyl carrier protein + 1,2-dihexadec-9-enoyl-sn-glycerol 3-phosphate  (cytosol)
   Genes: WP_073307744.1 or WP_073307916.1 or WP_073309556.1

29. Glycerol-3-phosphate acyltransferase (C18:0) (G3PAT180), EC 2.3.1.15
   Glycerol 3-phosphate + Octadecanoyl-ACP (n-C18:0ACP) -> 1-octadecanoyl-sn-glycerol 3-phosphate + Acyl carrier protein  (cytosol)

30. 1-octadecanoyl-sn-glycerol 3-phosphate O-acyltransferase (n-C18:0) (AGPAT180), EC 2.3.1.51
   1-octadecanoyl-sn-glycerol 3-phosphate + Octadecanoyl-ACP (n-C18:0ACP) -> Acyl carrier protein + 1,2-dioctadecanoyl-sn-glycerol 3-phosphate  (cytosol)
   Genes: WP_073307744.1 or WP_073307916.1 or WP_073309556.1

31. CDP-diacylglycerol synthetase (n-C18:0) (DASYN180), EC 2.7.7.41
   CTP + H+ + 1,2-dioctadecanoyl-sn-glycerol 3-phosphate -> CDP-1,2-dioctadecanoylglycerol + Diphosphate  (cytosol)
   Genes: WP_073312056.1

32. Phosphatidylserine syntase (n-C18:0) (PSSA180), EC 2.7.8.8
   CDP-1,2-dioctadecanoylglycerol + L-Serine -> CMP + H+ + Phosphatidylserine (dioctadecanoyl, n-C18:0)  (cytosol)
   Genes: WP_073311558.1

33. Phosphatidylserine decarboxylase (n-C18:0) (PSD180), EC 4.1.1.65
   H+ + Phosphatidylserine (dioctadecanoyl, n-C18:0) -> CO2 + Phosphatidylethanolamine (dioctadecanoyl, n-C18:0)  (cytosol)
   Genes: WP_073311144.1

34. Glycerol-3-phosphate acyltransferase (C18:1) (G3PAT181), EC 2.3.1.15
   Glycerol 3-phosphate + Cis-octadec-11-enoyl-[acyl-carrier protein] (n-C18:1) -> 1-octadec-11-enoyl-sn-glycerol 3-phosphate + Acyl carrier protein  (cytosol)

35. 1-octadec-7-enoyl-sn-glycerol 3-phosphate O-acyltransferase (n-C18:1) (AGPAT181), EC 2.3.1.51
   1-octadec-11-enoyl-sn-glycerol 3-phosphate + Cis-octadec-11-enoyl-[acyl-carrier protein] (n-C18:1) -> Acyl carrier protein + 1,2-dioctadec-11-enoyl-sn-glycerol 3-phosphate  (cytosol)
   Genes: WP_073307744.1 or WP_073307916.1 or WP_073309556.1

36. CDP-diacylglycerol synthetase (n-C18:1) (DASYN181), EC 2.7.7.41
   CTP + H+ + 1,2-dioctadec-11-enoyl-sn-glycerol 3-phosphate -> CDP-1,2-dioctadec-11-enoylglycerol + Diphosphate  (cytosol)
   Genes: WP_073312056.1

37. Phosphatidylserine syntase (n-C18:1) (PSSA181), EC 2.7.8.8
   CDP-1,2-dioctadec-11-enoylglycerol + L-Serine -> CMP + H+ + Phosphatidylserine (dioctadec-11-enoyl, n-C18:1)  (cytosol)
   Genes: WP_073311558.1

38. Phosphatidylserine decarboxylase (n-C18:1) (PSD181), EC 4.1.1.65
   H+ + Phosphatidylserine (dioctadec-11-enoyl, n-C18:1) -> CO2 + Phosphatidylethanolamine (dioctadec-11-enoyl, n-C18:1)  (cytosol)
   Genes: WP_073311144.1

39. Glycerol-3-phosphate dehydrogenase (NAD) (G3PD1), EC 1.1.1.94
   Glycerol 3-phosphate + NAD+ <-> Dihydroxyacetone phosphate + H+ + NADH  (cytosol)
   Genes: WP_073308347.1

40. 2-acyl-glycerophospho-glycerol acyltransferase (n-C18:0) (2AGPGAT180)
   2-Acyl-sn-glycero-3-phosphoglycerol (n-C18:0) + ATP + Octadecanoate (n-C18:0) -> AMP + Phosphatidylglycerol (dioctadecanoyl, n-C18:0) + Diphosphate  (cytosol)

41. Lysophospholipase L2 (2-acylglycerophosphoethanolamine, n-C18:1) (LPLIPAL2E181)
   2-Acyl-sn-glycero-3-phosphoethanolamine (n-C18:1) + H2O -> Sn-Glycero-3-phosphoethanolamine + H+ + Octadecenoate (n-C18:1)  (cytosol)

42. Lysophospholipase L2 (2-acylglycerophosphoglycerol, n-C16:1) (LPLIPAL2G161)
   2-Acyl-sn-glycero-3-phosphoglycerol (n-C16:1) + H2O -> Glycerophosphoglycerol + H+ + Hexadecenoate (n-C16:1)  (cytosol)

43. Glycerophosphodiester phosphodiesterase (Glycerophosphoglycerol) (GPDDA4), EC 3.1.4.46
   Glycerophosphoglycerol + H2O -> Glycerol + Glycerol 3-phosphate + H+  (cytosol)
   Genes: WP_073308785.1 or WP_073312106.1

44. Phosphatidate phosphatase (periplasmic, n-C16:1) (PAPA161pp)
   H2O + 1,2-dihexadec-9-enoyl-sn-glycerol 3-phosphate -> 1,2-Diacyl-sn-glycerol (dihexadec-9-enoyl, n-C16:1) + Phosphate  (periplasm)

45. Phosphatidylglycerol phosphate phosphatase (periplasm, n-C16:1) (PGPP161pp), EC 3.1.3.27
   H2O + Phosphatidylglycerophosphate (dihexadec-9-enoyl, n-C16:1) -> Phosphatidylglycerol (dihexadec-9-enoyl, n-C16:1) + Phosphate  (periplasm)

46. Phospholipase A1 (phosphatidylglycerol, n-C16:1) (periplasm) (PLIPA1G161pp)
   H2O + Phosphatidylglycerol (dihexadec-9-enoyl, n-C16:1) -> 2-Acyl-sn-glycero-3-phosphoglycerol (n-C16:1) + H+ + Hexadecenoate (n-C16:1)  (periplasm)

47. Phospholipase A1 (phosphatidylethanolamine, n-C14:1) (periplasm) (PLIPA1E141pp)
   H2O + Phosphatidylethanolamine (ditetradec-7-enoyl, n-C14:1) -> 2-Acyl-sn-glycero-3-phosphoethanolamine (n-C14:1) + H+ + Tetradecenoate (n-C14:1)  (periplasm)

48. Phospholipase A1 (phosphatidylethanolamine, n-C18:0) (periplasm) (PLIPA1E180pp), EC 3.1.1.32
   H2O + Phosphatidylethanolamine (dioctadecanoyl, n-C18:0) -> 2-Acyl-sn-glycero-3-phosphoethanolamine (n-C18:0) + H+ + Octadecanoate (n-C18:0)  (periplasm)

49. Phospholipase A1 (phosphatidylethanolamine, n-C18:1) (periplasm) (PLIPA1E181pp)
   H2O + Phosphatidylethanolamine (dioctadec-11-enoyl, n-C18:1) -> 2-Acyl-sn-glycero-3-phosphoethanolamine (n-C18:1) + H+ + Octadecenoate (n-C18:1)  (periplasm)

50. Phospholipase A1 (phosphatidylglycerol, n-C12:0) (periplasm) (PLIPA1G120pp)
   H2O + Phosphatidylglycerol (didodecanoyl, n-C12:0) -> 2-Acyl-sn-glycero-3-phosphoglycerol (n-C12:0) + Dodecanoate (n-C12:0) + H+  (periplasm)

51. Phospholipase A1 (phosphatidylglycerol, n-C14:0) (periplasm) (PLIPA1G140pp)
   H2O + Phosphatidylglycerol (ditetradecanoyl, n-C14:0) -> 2-Acyl-sn-glycero-3-phosphoglycerol (n-C14:0) + H+ + Tetradecanoate (n-C14:0)  (periplasm)

52. Phospholipase A1 (phosphatidylglycerol, n-C16:0) (periplasm) (PLIPA1G160pp)
   H2O + Phosphatidylglycerol (dihexadecanoyl, n-C16:0) -> 2-Acyl-sn-glycero-3-phosphoglycerol (n-C16:0) + H+ + Hexadecanoate (n-C16:0)  (periplasm)

53. Phospholipase A1 (phosphatidylglycerol, n-C18:0) (periplasm) (PLIPA1G180pp)
   H2O + Phosphatidylglycerol (dioctadecanoyl, n-C18:0) -> 2-Acyl-sn-glycero-3-phosphoglycerol (n-C18:0) + H+ + Octadecanoate (n-C18:0)  (periplasm)

54. Phospholipase A2 (phosphatidylethanolamine, n-C12:0) (periplasm) (PLIPA2E120pp)
   H2O + Phosphatidylethanolamine (didodecanoyl, n-C12:0) -> 1-Acyl-sn-glycero-3-phosphoethanolamine (n-C12:0) + Dodecanoate (n-C12:0) + H+  (periplasm)

55. Lysophospholipase L1 (2-acylglycerophosphoethanolamine, n-C12:0) (periplasm) (LPLIPAL1E120pp)
   1-Acyl-sn-glycero-3-phosphoethanolamine (n-C12:0) + H2O -> Dodecanoate (n-C12:0) + Sn-Glycero-3-phosphoethanolamine + H+  (periplasm)

56. Phospholipase A2 (phosphatidylethanolamine, n-C14:0) (periplasm) (PLIPA2E140pp)
   H2O + Phosphatidylethanolamine (ditetradecanoyl, n-C14:0) -> 1-Acyl-sn-glycero-3-phosphoethanolamine (n-C14:0) + H+ + Tetradecanoate (n-C14:0)  (periplasm)

57. Lysophospholipase L1 (2-acylglycerophosphoethanolamine, n-C14:0) (periplasm) (LPLIPAL1E140pp)
   1-Acyl-sn-glycero-3-phosphoethanolamine (n-C14:0) + H2O -> Sn-Glycero-3-phosphoethanolamine + H+ + Tetradecanoate (n-C14:0)  (periplasm)

58. Phospholipase A2 (phosphatidylethanolamine, n-C16:0) (periplasm) (PLIPA2E160pp)
   H2O + Phosphatidylethanolamine (dihexadecanoyl, n-C16:0) -> 1-Acyl-sn-glycero-3-phosphoethanolamine (n-C16:0) + H+ + Hexadecanoate (n-C16:0)  (periplasm)

59. Lysophospholipase L1 (2-acylglycerophosphoethanolamine, n-C16:0) (periplasm) (LPLIPAL1E160pp)
   1-Acyl-sn-glycero-3-phosphoethanolamine (n-C16:0) + H2O -> Sn-Glycero-3-phosphoethanolamine + H+ + Hexadecanoate (n-C16:0)  (periplasm)

Genes: WP_073307744.1, WP_073307916.1, WP_073309556.1, WP_073312056.1, WP_073308347.1, WP_073308785.1, WP_073312106.1, WP_073311144.1, WP_073311558.1